Organism: Aureimonas pseudogalii. Proteins placed by automatic annotation (unreviewed entries).

Sub-pathway: FMN from riboflavin (ATP route)
Step 1 of 1: riboflavin kinase (EC 2.7.1.26); FAD synthase (EC 2.7.7.2). Genes: GGR04_000462 (A0A7W6EAU3)
  riboflavin + ATP = FMN + ADP + H(+) [RHEA:14357]
  FMN + ATP + H(+) = FAD + diphosphate [RHEA:17237]

Pathway: FMN biosynthesis (cofactor biosynthesis) in Aureimonas pseudogalii.
